Regulon: Pbr020024.1 targets
Species: Pyrus bretschneideri
Database: PlantRegMap
Method: promoter motif matches that lie in conserved elements or pass the FunTFBS conservation filter

Targets with a functional binding site (FunTFBS) (103):
Pbr037176.1 Pbr006283.1 Pbr030021.1 Pbr009591.1 Pbr028781.1 Pbr013888.2 Pbr011071.1 Pbr009708.1 Pbr034005.1 Pbr013442.1 Pbr038828.1 Pbr034639.1 Pbr035478.1 Pbr019135.1 Pbr010980.1 Pbr002282.1 Pbr013312.1 Pbr017508.1 Pbr036357.1 Pbr007374.1 Pbr018680.2 Pbr016639.1 Pbr034222.1 Pbr024150.1 Pbr024149.1
Pbr035864.1 Pbr038761.1 Pbr038346.1 Pbr024041.1 Pbr023048.1 Pbr007317.1 Pbr006524.1 Pbr002135.1 Pbr025877.1 Pbr025259.1 Pbr007793.1 Pbr027691.1 Pbr025484.1 Pbr003324.1 Pbr028137.1 Pbr040026.1 Pbr025357.1 Pbr039053.1 Pbr035477.1 Pbr004892.1 Pbr019372.1 Pbr010850.1 Pbr020926.1 Pbr037943.1 Pbr016358.2
Pbr012460.1 Pbr001194.1 Pbr013250.1 Pbr042669.1 Pbr016638.1 Pbr013985.1 Pbr001400.2 Pbr036584.1 Pbr027895.1 Pbr001040.1 Pbr018479.1 Pbr026690.1 Pbr041824.1 Pbr037295.1 Pbr016491.1 Pbr037744.1 Pbr022500.1 Pbr033630.1 Pbr013965.1 Pbr005452.1 Pbr030152.2 Pbr004931.1 Pbr030452.1 Pbr023348.1 Pbr010788.1
Pbr028074.1 Pbr012260.1 Pbr016179.1 Pbr001067.1 Pbr007554.1 Pbr018437.1 Pbr038719.1 Pbr038422.1 Pbr013124.1 Pbr013031.1 Pbr000396.1 Pbr008682.1 Pbr013309.1 Pbr013405.1 Pbr037254.1 Pbr022004.1 Pbr036085.1 Pbr020376.1 Pbr038702.1 Pbr039805.1 Pbr017456.1 Pbr034258.1 Pbr009627.1 Pbr008764.1 Pbr009368.1
Pbr000911.1 Pbr004462.1 Pbr026903.1

Targets with a motif in a conserved element (227):
Pbr022795.1, Pbr039979.1, Pbr013852.1, Pbr032939.1, Pbr022871.1, Pbr022893.1, Pbr019931.1, Pbr023534.1, Pbr006981.1, Pbr042910.1, Pbr029709.1, Pbr031574.1, Pbr035085.1, Pbr016784.1, Pbr009491.1, Pbr018414.1, Pbr040691.1, Pbr000857.1, Pbr015045.1, Pbr024644.2, Pbr024214.1, Pbr014801.1, Pbr012188.1, Pbr032133.1, Pbr007970.1,
Pbr004703.1, Pbr020396.1, Pbr002726.1, Pbr025633.1, Pbr040334.1, Pbr030009.1, Pbr007938.1, Pbr001369.1, Pbr008345.1, Pbr013926.2, Pbr023223.2, Pbr042915.1, Pbr035159.3, Pbr014576.1, Pbr033067.1, Pbr017581.1, Pbr026661.2, Pbr000187.1, Pbr012758.1, Pbr036254.1, Pbr017576.1, Pbr034385.1, Pbr028007.1, Pbr032275.1, Pbr035659.1,
Pbr042468.1, Pbr031285.1, Pbr034712.1, Pbr031943.1, Pbr031942.1, Pbr013453.1, Pbr000729.1, Pbr011524.1, Pbr007905.1, Pbr041674.1, Pbr016224.1, Pbr016586.1, Pbr025748.1, Pbr010864.1, Pbr017170.1, Pbr000065.1, Pbr011405.1, Pbr035064.1, Pbr033661.1, Pbr004924.1, Pbr022732.1, Pbr013167.1, Pbr040758.1, Pbr032368.1, Pbr032354.1,
Pbr027708.1, Pbr033319.2, Pbr035789.1, Pbr031884.1, Pbr041963.1, Pbr035370.1, Pbr002681.1, Pbr012732.1, Pbr028908.1, Pbr011838.1, Pbr036391.1, Pbr017381.1, Pbr042271.1, Pbr036084.1, Pbr025655.1, Pbr018648.1, Pbr036822.2, Pbr009892.1, Pbr019687.1, Pbr004256.2, Pbr014580.1, Pbr017791.1, Pbr011516.1, Pbr029274.1, Pbr039548.1,
Pbr031941.1, Pbr034669.1, Pbr011068.1, Pbr005153.1, Pbr024056.2, Pbr035883.1, Pbr028358.1, Pbr002909.1, Pbr000373.1, Pbr029847.1, Pbr000023.1, Pbr014806.1, Pbr002620.1, Pbr005052.1, Pbr009835.1, Pbr036219.1, Pbr028289.1, Pbr000839.2, Pbr023522.1, Pbr006167.1, Pbr009303.1, Pbr013555.1, Pbr035385.1, Pbr017421.1, Pbr000204.1,
Pbr034745.1, Pbr006441.1, Pbr020363.1, Pbr030487.1, Pbr006955.1, Pbr037346.1, Pbr039260.1, Pbr030372.1, Pbr000226.1, Pbr007083.1, Pbr028857.1, Pbr007132.1, Pbr017474.1, Pbr015077.1, Pbr017570.1, Pbr019644.2, Pbr018226.1, Pbr042891.1, Pbr023958.1, Pbr006954.1, Pbr039645.1, Pbr024443.1, Pbr003605.1, Pbr018457.1, Pbr005010.1,
Pbr011011.1, Pbr035100.1, Pbr011358.1, Pbr007627.1, Pbr018672.1, Pbr008774.1, Pbr026045.1, Pbr028306.2, Pbr000868.1, Pbr000371.1, Pbr023914.1, Pbr042624.1, Pbr042484.1, Pbr030554.1, Pbr016318.1, Pbr019639.1, Pbr005890.1, Pbr014545.1, Pbr014591.1, Pbr034165.1, Pbr006474.1, Pbr007164.1, Pbr036115.1, Pbr031362.1, Pbr042355.1,
Pbr014470.1, Pbr042800.1, Pbr041452.1, Pbr038230.1, Pbr019333.1, Pbr024493.1, Pbr039196.1, Pbr034847.1, Pbr009089.1, Pbr011336.1, Pbr011551.1, Pbr003809.1, Pbr007373.1, Pbr018834.1, Pbr007582.1, Pbr008288.1, Pbr006129.1, Pbr042902.1, Pbr012950.1, Pbr003855.1, Pbr014257.1, Pbr028500.1, Pbr026362.1, Pbr017537.1, Pbr003951.2,
Pbr016102.1, Pbr037762.1, Pbr038973.1, Pbr039207.1, Pbr036862.1, Pbr000280.1, Pbr024952.1, Pbr026745.1, Pbr004386.2, Pbr012543.1, Pbr007779.1, Pbr003178.1, Pbr000752.1, Pbr014508.1, Pbr004893.1, Pbr012790.1, Pbr003039.1, Pbr020918.1, Pbr003585.1, Pbr017989.1, Pbr004734.1, Pbr000622.1, Pbr018946.1, Pbr029140.1, Pbr000539.1,
Pbr023775.1, Pbr001276.1
